Siroheme biosynthesis in Haloarcula vallismortis ATCC 29715

Class: Porphyrin-containing compound metabolism. Proteins placed by automatic annotation (unreviewed entries).

Sub-pathway: sirohydrochlorin from precorrin-2
Step 1 of 1: precorrin-2 dehydrogenase (EC 1.3.1.76). Genes: C437_11383 (M0JEC1)
  precorrin-2 + NAD(+) = sirohydrochlorin + NADH + 2 H(+) [RHEA:15613]
